Organism: Puccinia striiformis f. sp. tritici PST-78. Proteins placed by automatic annotation (unreviewed entries).

Sub-pathway: alpha-D-mannose 1-phosphate from D-fructose 6-phosphate
Step 1 of 2: mannose-6-phosphate isomerase (EC 5.3.1.8). Genes: PSTG_06172 (A0A0L0VML0), PSTG_06173 (A0A0L0VMQ9)
  D-mannose 6-phosphate = D-fructose 6-phosphate [RHEA:12356]
Step 2 of 2: phosphomannomutase (EC 5.4.2.8). Genes: PSTG_12799 (A0A0L0V3A4)
  alpha-D-mannose 1-phosphate = D-mannose 6-phosphate [RHEA:11140]

Sub-pathway: GDP-alpha-D-mannose from alpha-D-mannose 1-phosphate (GTP route)
Step 1 of 1: mannose-1-phosphate guanylyltransferase (EC 2.7.7.13). Genes: PSTG_04503 (A0A0L0VSP7)
  alpha-D-mannose 1-phosphate + GTP + H(+) = GDP-alpha-D-mannose + diphosphate [RHEA:15229]

Pathway: GDP-alpha-D-mannose biosynthesis (nucleotide-sugar biosynthesis) in Puccinia striiformis f. sp. tritici PST-78.
